A KEGG organism pathway
Organism: Bradyrhizobium guangzhouense (Prokaryotes > Bacteria > Alphaproteobacteria > Bradyrhizobium)
The steps and any description are KEGG's general ones. This genome's genes are matched to them by orthology.

Reaction sequence 1 (genes listed for only part of it)
Step 1: Phenylacetic acid => Phenylacetyl-CoA. ATP + Phenylacetic acid + CoA <=> AMP + Diphosphate + Phenylacetyl-CoA (R02539, EC 6.2.1.30). Catalysed by phenylacetate-CoA ligase: paaF (XH91_24705).
Step 2: Phenylacetyl-CoA => 2-(1,2-Epoxy-1,2-dihydrophenyl)acetyl-CoA. Phenylacetyl-CoA + Oxygen + NADPH + H+ <=> 2-(1,2-Epoxy-1,2-dihydrophenyl)acetyl-CoA + H2O + NADP+ (R09838, EC 1.14.13.149). Catalysed by ring-1,2-phenylacetyl-CoA epoxidase subunit PaaA: XH91_24735; ring-1,2-phenylacetyl-CoA epoxidase subunit PaaB: XH91_24730; ring-1,2-phenylacetyl-CoA epoxidase subunit PaaC: paaI (XH91_24725); ring-1,2-phenylacetyl-CoA epoxidase subunit PaaD: paaJ (XH91_24720); ring-1,2-phenylacetyl-CoA epoxidase subunit PaaE: paaK (XH91_24715).
Step 3: 2-(1,2-Epoxy-1,2-dihydrophenyl)acetyl-CoA <=> 2-Oxepin-2(3H)-ylideneacetyl-CoA (R09837, EC 5.3.3.18). Catalysed by 2-(1,2-epoxy-1,2-dihydrophenyl)acetyl-CoA isomerase: XH91_04110, XH91_16575, XH91_24470, XH91_28515.
Step 4: 2-Oxepin-2(3H)-ylideneacetyl-CoA => 3-Oxo-5,6-dehydrosuberyl-CoA semialdehyde. Reaction R09836. No gene is listed for this step.
Step 5: 3-Oxo-5,6-dehydrosuberyl-CoA semialdehyde => 3-Oxo-5,6-dehydrosuberyl-CoA. Reaction R09820. No gene is listed for this step.
Step 6: 3-Oxo-5,6-dehydrosuberyl-CoA => 5-Carboxy-2-pentenoyl-CoA. 3-Oxo-5,6-dehydrosuberyl-CoA + CoA <=> 5-Carboxy-2-pentenoyl-CoA + Acetyl-CoA (R09839, EC 2.3.1.223). Catalysed by 2-(1,2-epoxy-1,2-dihydrophenyl)acetyl-CoA isomerase: XH91_04110, XH91_16575, XH91_24470, XH91_28515.
Step 7: 5-Carboxy-2-pentenoyl-CoA => (3S)-3-Hydroxyadipyl-CoA. 5-Carboxy-2-pentenoyl-CoA + H2O <=> (3S)-3-Hydroxyadipyl-CoA (R06942, EC 4.2.1.17). Catalysed by enoyl-CoA hydratase: XH91_23975.
Step 8: (3S)-3-Hydroxyadipyl-CoA => 3-Oxoadipyl-CoA. (3S)-3-Hydroxyadipyl-CoA + NAD+ <=> 3-Oxoadipyl-CoA + NADH + H+ (R06941, EC 1.1.1.157). Catalysed by 3-hydroxybutyryl-CoA dehydrogenase: XH91_10365, XH91_11120, XH91_31460.
Step 9: 3-Oxoadipyl-CoA => Succinyl-CoA. Reaction R00829. No gene is listed for this step.

Further reactions
* trans-Cinnamate => cis-3-(3-Carboxyethenyl)-3,5-cyclohexadiene-1,2-diol. trans-Cinnamate + Oxygen + NADH + H+ <=> cis-3-(3-Carboxyethenyl)-3,5-cyclohexadiene-1,2-diol + NAD+ (R06783, EC 1.14.12.19). Catalysed by 3-phenylpropionate/trans-cinnamate dioxygenase ferredoxin reductase component: XH91_24985, XH91_34890, XH91_35045, XH91_35060; 3-phenylpropionate/trans-cinnamate dioxygenase ferredoxin component: XH91_34880, XH91_35055.
* trans-3-Hydroxycinnamate => trans-2,3-Dihydroxycinnamate. trans-3-Hydroxycinnamate + Oxygen + NADH + H+ <=> trans-2,3-Dihydroxycinnamate + H2O + NAD+ (R06787, EC 1.14.13.127). Catalysed by 3-(3-hydroxy-phenyl)propionate hydroxylase: XH91_03390, XH91_15070, XH91_16990.
* 3-(3-Hydroxyphenyl)propanoic acid => 3-(2,3-Dihydroxyphenyl)propanoate. 3-(3-Hydroxyphenyl)propanoic acid + Oxygen + NADH + H+ <=> 3-(2,3-Dihydroxyphenyl)propanoate + H2O + NAD+ (R06786, EC 1.14.13.127). Catalysed by 3-(3-hydroxy-phenyl)propionate hydroxylase: XH91_03390, XH91_15070, XH91_16990.
* Phenylpropanoate => cis-3-(Carboxy-ethyl)-3,5-cyclo-hexadiene-1,2-diol. Phenylpropanoate + Oxygen + NADH + H+ <=> cis-3-(Carboxy-ethyl)-3,5-cyclo-hexadiene-1,2-diol + NAD+ (R06782, EC 1.14.12.19). Catalysed by 3-phenylpropionate/trans-cinnamate dioxygenase ferredoxin reductase component: XH91_24985, XH91_34890, XH91_35045, XH91_35060; 3-phenylpropionate/trans-cinnamate dioxygenase ferredoxin component: XH91_34880, XH91_35055.
* Phenylacetyl-CoA => Phenylacetic acid. Phenylacetyl-CoA + H2O <=> Phenylacetic acid + CoA (R09840, EC 3.1.2.-). Catalysed by acyl-CoA thioesterase: paaD (XH91_24710).
* Phenyllactate <=> Phenylpyruvate. Phenyllactate + NAD+ <=> Phenylpyruvate + NADH + H+ (R01370, EC 1.1.1.237). Catalysed by hydroxycarboxylate dehydrogenase B: XH91_24600.
* Phenylpyruvate <=> L-Phenylalanine. L-Phenylalanine + 2-Oxoglutarate <=> Phenylpyruvate + L-Glutamate (R00694, EC 2.6.1.1, 2.6.1.57, 2.6.1.9). Catalysed by aspartate aminotransferase: XH91_29725, XH91_34365, XH91_34950, XH91_37660, XH91_38680; histidinol-phosphate aminotransferase: XH91_14685, XH91_31365, hisC (XH91_36320); aromatic-amino-acid transaminase: XH91_36760.
* D-Phenylalanine => Phenylpyruvate. D-Phenylalanine + H2O + Quinone <=> Phenylpyruvate + Ammonia + Hydroquinone (R01374, EC 1.4.5.1). Catalysed by D-amino-acid dehydrogenase: XH91_08090, XH91_28550.
* Phenylpyruvate => 2-Hydroxyphenylacetate. Phenylpyruvate + Oxygen <=> 2-Hydroxyphenylacetate + CO2 (R01372, EC 1.13.11.27). Catalysed by 4-hydroxyphenylpyruvate dioxygenase: hppD (XH91_03430).
* D-Phenylalanine <=> Phenylpyruvate. D-Phenylalanine + 2-Oxoglutarate <=> Phenylpyruvate + D-Glutamate (R01582, EC 2.6.1.21). Catalysed by D-alanine transaminase: XH91_30660.
* 2-Phenylacetamide => Phenylacetic acid. 2-Phenylacetamide + H2O <=> Phenylacetic acid + Ammonia (R02540, EC 3.5.1.4). Catalysed by amidase: XH91_03605, XH91_03840, XH91_04490, XH91_08455, XH91_19410, XH91_21105, XH91_24620, XH91_29125, XH91_32015, XH91_33535, XH91_34850, XH91_35565.
* L-Phenylalanine => 2-Phenylacetamide. L-Phenylalanine + Oxygen <=> 2-Phenylacetamide + CO2 (R00698, EC 1.11.1.21). Catalysed by catalase-peroxidase: katG (XH91_00275).
* L-Phenylalanine => Phenethylamine. L-Phenylalanine <=> Phenethylamine + CO2 (R00699, EC 4.1.1.28). Catalysed by aromatic-L-amino-acid/L-tryptophan decarboxylase: XH91_12235.
* Phenethylamine <=> Phenylacetaldehyde. Phenethylamine + Oxygen + H2O <=> Phenylacetaldehyde + Ammonia + Hydrogen peroxide (R02613, EC 1.4.3.21, 1.4.3.4). Catalysed by monoamine oxidase: XH91_01875, XH91_30775; primary-amine oxidase: tynA (XH91_18375).
* Phenyllactate <=> Phenylpyruvate. Phenyllactate + NADP+ <=> Phenylpyruvate + NADPH + H+ (R01371, EC 1.1.1.237). Catalysed by hydroxycarboxylate dehydrogenase B: XH91_24600.

Compounds on the reference map, across all species
Pyruvate; Acetyl-CoA; Succinate; L-Phenylalanine; L-Tyrosine; Acetaldehyde; Succinyl-CoA; Fumarate; Phenylpyruvate; trans-Cinnamate; Benzoyl-CoA; Phenylacetyl-CoA; 2-Hydroxy-2,4-pentadienoate; Phenylacetaldehyde; 4-Hydroxyphenylacetate; 3-(2-Hydroxyphenyl)propanoate; trans-2-Hydroxycinnamate; alpha-Oxo-benzeneacetic acid; 3-Oxoadipyl-CoA; D-Phenylalanine; 2-Phenylacetamide; 2-Hydroxy-3-phenylpropenoate; N-Acetyl-L-phenylalanine; 4-Hydroxy-2-oxopentanoate; 3-(2,3-Dihydroxyphenyl)propanoate; Phenylacetylglutamine; 2-Hydroxy-6-oxonona-2,4-diene-1,9-dioate; Phenethylamine; 3-Hydroxyphenylacetate; Phenylacetylglycine; Phenyllactate; Phenylpropanoate; 2-Hydroxyphenylacetate; Phenylethyl alcohol; 2,6-Dihydroxyphenylacetate; Phenylacetic acid; 3-(3-Hydroxyphenyl)propanoic acid; cis-3-(Carboxy-ethyl)-3,5-cyclo-hexadiene-1,2-diol; trans-3-Hydroxycinnamate; cis-3-(3-Carboxyethenyl)-3,5-cyclohexadiene-1,2-diol; trans-2,3-Dihydroxycinnamate; 2-Hydroxy-6-ketononatrienedioate; 5-Carboxy-2-pentenoyl-CoA; (3S)-3-Hydroxyadipyl-CoA; Phenylglyoxylyl-CoA; 3-Oxo-5,6-dehydrosuberyl-CoA; 3-Oxo-5,6-dehydrosuberyl-CoA semialdehyde; 2-Oxepin-2(3H)-ylideneacetyl-CoA; 2-(1,2-Epoxy-1,2-dihydrophenyl)acetyl-CoA; Polyporic acid; Ascocorynin

The pathway described above: Phenylalanine metabolism - Bradyrhizobium guangzhouense
KEGG pathway bgz00360
Class: Metabolism > Amino acid metabolism

Related pathways
* Glycolysis / Gluconeogenesis; Citrate cycle (TCA cycle); Tyrosine metabolism; Benzoate degradation; Phenylalanine, tyrosine and tryptophan biosynthesis; Styrene degradation
